Organism: Medicago truncatula
Source: MapMan bin assignment (PLAZA 5.0)

Component Pex13 (1):
Medtr2g099360

Component Pex14 (1):
Medtr4g106880

MapMan bin: Protein translocation > peroxisome > importomer translocation system > cargo-receptor docking complex
Identifier: 23.4.1.2
Parent bin: Protein translocation > peroxisome > importomer translocation system
Child terms with annotated genes: Protein translocation > peroxisome > importomer translocation system > cargo-receptor docking complex > component Pex13 (1); Protein translocation > peroxisome > importomer translocation system > cargo-receptor docking complex > component Pex14 (1)
